A KEGG organism pathway
Organism: Microbacterium protaetiae (Prokaryotes > Bacteria > Actinomycetota > Microbacterium)
Genes are placed on KEGG's reference pathway by orthology. The organism may not use every step.

Reaction sequence 1
Step 1: L-Serine => O-Acetyl-L-serine. L-Serine + Acetyl-CoA <=> O-Acetyl-L-serine + CoA (R00586, EC 2.3.1.30). Catalysed by serine O-acetyltransferase: cysE (ET475_12500).
Step 2: O-Acetyl-L-serine + Hydrogen sulfide => L-Cysteine. O-Acetyl-L-serine + Hydrogen sulfide <=> L-Cysteine + Acetate (R00897, EC 2.5.1.47). Catalysed by cysteine synthase: ET475_06480, cysK (ET475_12505).

Reaction sequence 2 (genes listed for only part of it)
Step 1: Sulfate <=> Adenylyl sulfate. ATP + Sulfate <=> Diphosphate + Adenylyl sulfate (R00529, EC 2.7.7.4). Catalysed by sulfate adenylyltransferase subunit 1: ET475_05160; sulfate adenylyltransferase subunit 2: cysD (ET475_05155).
Step 2: Adenylyl sulfate => 3'-Phosphoadenylyl sulfate. Reaction R00509. No gene is listed for this step.
Step 3: 3'-Phosphoadenylyl sulfate => Sulfite. Thioredoxin + 3'-Phosphoadenylyl sulfate <=> Thioredoxin disulfide + Sulfite + Adenosine 3',5'-bisphosphate (R02021, EC 1.8.4.8). Catalysed by phosphoadenosine phosphosulfate reductase: ET475_05150.
Step 4: Sulfite <=> Hydrogen sulfide. Hydrogen sulfide + 3 NADP+ + 3 H2O <=> Sulfite + 3 NADPH + 3 H+ (R00858, EC 1.8.1.2). Catalysed by sulfite reductase (NADPH) flavoprotein alpha-component: ET475_13925. Alternatively: Hydrogen sulfide + 6 Oxidized ferredoxin + 3 H2O <=> Sulfite + 6 Reduced ferredoxin + 6 H+ (R00859, EC 1.8.7.1). Catalysed by sulfite reductase (ferredoxin): ET475_05145.

Further reactions
* 3-(Methylthio)propanoyl-CoA => 3-(Methylthio)acryloyl-CoA. 3-(Methylthio)propanoyl-CoA + Acceptor <=> 3-(Methylthio)acryloyl-CoA + Reduced acceptor (R11130, EC 1.3.99.41). Catalysed by 3-(methylsulfanyl)propanoyl-CoA dehydrogenase: ET475_11235.
* Thiosulfate => Sulfite. Thiosulfate + Cyanide ion <=> Sulfite + Thiocyanate (R01931, EC 2.8.1.1). Catalysed by thiosulfate/3-mercaptopyruvate sulfurtransferase: ET475_08875, ET475_15790.
* L-Homoserine => O-Succinyl-L-homoserine. Succinyl-CoA + L-Homoserine <=> CoA + O-Succinyl-L-homoserine (R01777, EC 2.3.1.46). Catalysed by homoserine O-acetyltransferase/O-succinyltransferase: ET475_12320.
* Alkanesulfonate => Sulfite. Alkanesulfonate + Reduced FMN + Oxygen <=> Aldehyde + FMN + Sulfite + H2O (R07210, EC 1.14.14.5). Catalysed by FMN reductase: ET475_06030, ET475_12810; alkanesulfonate monooxygenase: ET475_04780, ET475_04785.
* Methanesulfonic acid => Sulfite. Methanesulfonic acid + Reduced FMN + Oxygen <=> FMN + Sulfite + H2O + Formaldehyde (R10206, EC 1.14.14.34, 1.14.14.5). Catalysed by FMN reductase: ET475_06030, ET475_12810; alkanesulfonate monooxygenase: ET475_04780, ET475_04785.

Other genes on the map
* ET475_14365: sulfate ABC transporter substrate-binding protein [K23163]
* cysT (ET475_14360): sulfate ABC transporter permease subunit CysT [K02046]
* ET475_14355: sulfate ABC transporter permease subunit [K02047]
* cysA (ET475_14350): sulfate ABC transporter ATP-binding protein [K02045; EC 7.3.2.3]
* ET475_04095: ABC transporter substrate-binding protein [K15553]
* ET475_04770: transporter substrate-binding domain-containing protein [K15553]
* ET475_14555: transporter substrate-binding domain-containing protein [K15553]
* ET475_04100: ABC transporter permease [K15554]
* ET475_04765: ABC transporter permease [K15554]
* ET475_14560: ABC transporter permease [K15554]
* ET475_04105: ABC transporter ATP-binding protein [K15555; EC 7.6.2.14]
* ET475_04760: ATP-binding cassette domain-containing protein [K15555; EC 7.6.2.14]
* ET475_14565: ABC transporter ATP-binding protein [K15555; EC 7.6.2.14]

Compounds on the reference map, across all species
Acetate; Succinate; 3'-Phosphoadenylyl sulfate; Adenosine 3',5'-bisphosphate; Sulfate; L-Serine; Acetaldehyde; Sulfur; Sulfite; L-Cysteine; L-Homocysteine; Adenylyl sulfate; Taurine; L-Homoserine; Hydrogen sulfide; Thiosulfate; Methanethiol; Dimethyl sulfide; O-Acetyl-L-serine; O-Succinyl-L-homoserine; Trithionate; Tetrathionate; 2-(Methylthio)ethanesulfonate; S,S-Dimethyl-beta-propiothetin; 3-(Methylthio)propanoate; Dimethyl sulfone; Dimethyl sulfoxide; Methanesulfonic acid; Alkanesulfonate; S-Sulfanylglutathione; Polysulfide; 3-(Methylthio)propanoyl-CoA; 3-(Methylthio)acryloyl-CoA; Protein-trisulfide

The pathway described above: Sulfur metabolism - Microbacterium protaetiae
KEGG pathway mprt00920
Class: Metabolism > Energy metabolism

Sulfur is an essential element for life and the metabolism of organic sulfur compounds plays an important role in the global sulfur cycle. Sulfur occurs in various oxidation states ranging from +6 in sulfate to -2 in sulfide (H2S). Sulfate reduction can occur in both an energy consuming assimilatory pathway and an energy producing dissimilatory pathway. The assimilatory pathway, which is found in a wide range of organisms, produces reduced sulfur compounds for the biosynthesis of S-containing amino acids and does not lead to direct excretion of sulfide. In the dissimilatory pathway, which is restricted to obligatory anaerobic bacterial and archaeal lineages, sulfate (or sulfur) is the terminal electron acceptor of the respiratory chain producing large quantities of inorganic sulfide. Both pathways start from the activation of sulfate by reaction with ATP to form adenylyl sulfate (APS). In the assimilatory pathway APS is converted to 3'-phosphoadenylyl sulfate (PAPS) and then reduced to sulfite, and sulfite is further reduced to sulfide by the assimilatory sulfite reductase. In the dissimilatory pathway APS is directly reduced to sulfite, and sulfite is further reduced to sulfide by the dissimilatory sulfite reductase. The capacity for oxidation of sulfur is quite widespread among bacteria and archaea, comprising phototrophs and chemolithoautotrophs. The SOX (sulfur-oxidation) system is a well-known sulfur oxidation pathway and is found in both photosynthetic and non-photosynthetic sulfur-oxidizing bacteria. Green sulfur bacteria and purple sulfur bacteria carry out anoxygenic photosynthesis with reduced sulfur compounds such as sulfide and elemental sulfur, as well as thiosulfate (in some species with the SOX system), as the electron donor for photoautotrophic growth. In some chemolithoautotrophic sulfur oxidizers (such as Thiobacillus denitrificans), it has been suggested that dissimilatory sulfur reduction enzymes operate in the reverse direction, forming a sulfur oxidation pathway from sulfite to APS and then to sulfate.

Modules complete in this genome
* Cysteine biosynthesis, serine => cysteine (M00021)

Related pathways
* Glycine, serine and threonine metabolism; Cysteine and methionine metabolism; Methane metabolism; Other carbon fixation pathways
